Spermidine biosynthesis in Lentzea waywayandensis

Class: Amine and polyamine biosynthesis. Proteins placed by automatic annotation (unreviewed entries).

Sub-pathway: spermidine from putrescine
Step 1 of 1: spermidine synthase (EC 2.5.1.16). Genes: speE (SAMN04488564_105280, A0A1I6ESR4)
  S-adenosyl 3-(methylsulfanyl)propylamine + putrescine = S-methyl-5'-thioadenosine + spermidine + H(+) [RHEA:12721]
